Lipoprotein biosynthesis (signal peptide cleavage) in Reinekea blandensis MED297

Class: Protein modification. Proteins placed by automatic annotation (unreviewed entries).

Other members. Genes: lspA (MED297_05204, A4BJ62)
